PlantSEED subsystem: Respiratory complex III (cytochrome b-c1)

Organism: Chlamydomonas reinhardtii. PlantSEED functional roles with their genes and reactions; genes were assigned by protein similarity to curated Arabidopsis enzymes.

Putative ubiquinol-cytochrome c reductase complex core protein I (subunit COR1)
  genes: Cre17.g722800.t1.2, Cre12.g509750.t1.2
  4 H+ [inside] + 2 Cytochrome c3+ [inside] + Ubiquinol-8 [inside] <=> 4 H+ [outside] + 2 Cytochrome c2+ [inside] + Ubiquinone-8 [inside]
Putative ubiquinol-cytochrome c reductase complex core protein II (subunit COR2)
  genes: Cre12.g523850.t1.2
  4 H+ [inside] + 2 Cytochrome c3+ [inside] + Ubiquinol-8 [inside] <=> 4 H+ [outside] + 2 Cytochrome c2+ [inside] + Ubiquinone-8 [inside]
Ubiquinol-cytochrome C reductase iron-sulfur subunit (EC 1.10.2.2)
  genes: Cre01.g051900.t1.2
  4 H+ [inside] + 2 Cytochrome c3+ [inside] + Ubiquinol-8 [inside] <=> 4 H+ [outside] + 2 Cytochrome c2+ [inside] + Ubiquinone-8 [inside]
Ubiquinol-cytochrome c reductase complex subunit 7
  genes: Cre06.g262700.t1.1
  4 H+ [inside] + 2 Cytochrome c3+ [inside] + Ubiquinol-8 [inside] <=> 4 H+ [outside] + 2 Cytochrome c2+ [inside] + Ubiquinone-8 [inside]
Ubiquinol-cytochrome c reductase complex subunit 8 (ubiquinone-binding protein QP-C)
  genes: Cre03.g156950.t1.1
  4 H+ [inside] + 2 Cytochrome c3+ [inside] + Ubiquinol-8 [inside] <=> 4 H+ [outside] + 2 Cytochrome c2+ [inside] + Ubiquinone-8 [inside]
Ubiquinol-cytochrome c reductase complex subunit 9
  genes: Cre11.g468950.t1.2
  4 H+ [inside] + 2 Cytochrome c3+ [inside] + Ubiquinol-8 [inside] <=> 4 H+ [outside] + 2 Cytochrome c2+ [inside] + Ubiquinone-8 [inside]
ubiquinol cytochrome C oxidoreductase, cytochrome C1 subunit
  genes: Cre15.g638500.t1.2
  4 H+ [inside] + 2 Cytochrome c3+ [inside] + Ubiquinol-8 [inside] <=> 4 H+ [outside] + 2 Cytochrome c2+ [inside] + Ubiquinone-8 [inside]

Class: Energy